Isopentenyl diphosphate biosynthesis via DXP pathway in Zingiber officinale

Class: Isoprenoid biosynthesis. Proteins placed by automatic annotation (unreviewed entries).

Sub-pathway: isopentenyl diphosphate from 1-deoxy-D-xylulose 5-phosphate
Step 1 of 6: 1-deoxy-D-xylulose-5-phosphate reductoisomerase (EC 1.1.1.267). Genes: ZIOFF_076123 (A0A8J5BZK1), ZIOFF_076147 (A0A8J5EKE0), ZIOFF_060840 (A0A8J5FAG4), ZIOFF_056805 (A0A8J5FP80), ZIOFF_037390 (A0A8J5GKB8), ZIOFF_033883 (A0A8J5H2W6)
  2-C-methyl-D-erythritol 4-phosphate + NADP(+) = 1-deoxy-D-xylulose 5-phosphate + NADPH + H(+) [RHEA:13717]
Step 4 of 6: 2-C-methyl-D-erythritol 2,4-cyclodiphosphate synthase (EC 4.6.1.12). Genes: ZIOFF_048206 (A0A8J5FS07), ZIOFF_051352 (A0A8J5FSK4), ZIOFF_033078 (A0A8J5LBV8)
  4-CDP-2-C-methyl-D-erythritol 2-phosphate = 2-C-methyl-D-erythritol 2,4-cyclic diphosphate + CMP [RHEA:23864]

Not placed at a step:
Other members. Genes: ZIOFF_008845 (A0A8J5HT07)
